Target: Tmem253
Organism: Rattus norvegicus (translated from human by orthology)
Evidence: text mining, prediction, high-throughput screens or automatic expansion of pathway diagrams; not curated as such by hand
Identifier: D4ACQ1

Text-mined or predicted regulation:
Transcription factors without a cited paper, each regulates transcription of Tmem253: A0A8I5ZMQ8 [ENCODE-proximal, PAZAR, DoRothEA confidence D]; Rad21 [ENCODE-proximal]; Spi1 [PAZAR, DoRothEA confidence D]